Amino acids and related molecules in Alicyclobacillus herbarius DSM 13609
Subsystem of EMBL GEMs Alicyclobacillus herbarius DSM 13609, a genome-scale metabolic model of Alicyclobacillus herbarius DSM 13609. It holds 20 reactions and 18 genes.
The model file names no subsystems; reactions are grouped by the subsystem or pathway that their identifiers have in BiGG, VMH, KEGG or MetaCyc, so a group may be only a fragment of its pathway.

1. Tetrahydrodipicolinate acetyltransferase, EC 2.3.1.-, 2.3.1.89
   Acetyl-CoA + H2O + 2,3,4,5-Tetrahydrodipicolinate -> CoA + N Acetyl L 2 amino 6 oxopimelate  (cytosol)
   Genes: WP_026962850.1

2. Acetyl L L diaminopimelate aminotransferase
   L-Glutamate + N Acetyl L 2 amino 6 oxopimelate -> 2-Oxoglutarate + N6 Acetyl LL 2 6 diaminopimelate  (cytosol)
   Genes: WP_081412161.1

3. N6 acetyl LL 2 6 diaminoheptanedioate amidohydrolase
   H2O + N6 Acetyl LL 2 6 diaminopimelate <-> LL-2,6-Diaminoheptanedioate + Acetate  (cytosol)
   Genes: WP_026962849.1

4. Ornithine transaminase, EC 2.6.1.13
   2-Oxoglutarate + L Ornithine -> L-Glutamate + L-Glutamate 5-semialdehyde  (cytosol)
   Genes: WP_035452794.1

5. Histidinol phosphate transaminase, EC 2.6.1.9
   L-Glutamate + 3-(Imidazol-4-yl)-2-oxopropyl phosphate -> 2-Oxoglutarate + H+ + L-Histidinol phosphate  (cytosol)
   Genes: WP_026961169.1

6. Ornithine transacetylase, EC 2.3.1.35
   N2-Acetyl-L-ornithine + L-Glutamate <-> N-Acetyl-L-glutamate + L Ornithine  (cytosol)
   Genes: WP_026961180.1

7. Ornithine carbamoyltransferase, EC 2.1.3.3
   Carbamoyl phosphate + L Ornithine <-> L-Citrulline + H+ + Phosphate  (cytosol)
   Genes: WP_081412183.1

8. Arginase, EC 3.5.3.1
   L-Arginine + H2O -> Urea + L Ornithine  (cytosol)
   Genes: WP_026961556.1

9. Dihydroxy acid dehydratase  2 3 dihydroxy 3 methylpentanoate
   (R)-2,3-Dihydroxy-3-methylpentanoate -> H2O + R 2 Oxo 3 methylpentanoate  (cytosol)
   Genes: WP_026960757.1

10. Isoleucine dehydrogenase, EC 1.4.1.20, 1.4.1.9
   H2O + L-Isoleucine + NAD+ <-> H+ + NADH + Ammonium + R 2 Oxo 3 methylpentanoate  (cytosol)
   Genes: WP_026961932.1

11. 2 3 diketo 5 methylthiopentyl 1 phosphate enolase, EC 3.1.3.77, 5.3.2.5
   2,3-diketo-5-methylthio-1-phosphopentane <-> H+ + 2 hydroxy 3 keto 5 methylthiopentenyl 1 phosphate  (cytosol)
   Genes: WP_035453381.1

12. 2 hydroxy 3 keto 5 methylthiopentenyl 1 phosphate phophatase
   H2O + 2 hydroxy 3 keto 5 methylthiopentenyl 1 phosphate -> H+ + Phosphate + 1 2 dihydroxy 3 keto 5 methylthiopentene  (cytosol)
   Genes: WP_026962183.1

13. 3 hydroxyisobutyrate dehydrogenase
   NAD+ + 3-Hydroxy-2-methylpropanoate -> H+ + NADH + 2R 2 Methyl 3 oxopropanoate  (cytosol)

14. Imidazole glycerol 3 phosphate synthase, EC 2.4.2.-, 4.1.3.-, 4.3.2.
   L-Glutamine + 5-[(5-phospho-1-deoxyribulos-1-ylamino)methylideneamino]-1-(5-phosphoribosyl)imidazole-4-carboxamide -> 5-Amino-1-(5-Phospho-D-ribosyl)imidazole-4-carboxamide + D-erythro-1-(Imidazol-4-yl)glycerol 3-phosphate + L-Glutamate + 2 H+  (cytosol)
   Genes: WP_026961868.1

15. Imidazoleglycerol phosphate dehydratase, EC 4.2.1.19
   D-erythro-1-(Imidazol-4-yl)glycerol 3-phosphate + H+ -> H2O + 3-(Imidazol-4-yl)-2-oxopropyl phosphate  (cytosol)
   Genes: WP_051344031.1

16. Imidazolonepropionase, EC 3.5.2, 3.5.2.7
   H2O + 4-Imidazolone-5-propanoate -> N-Formimidoyl-L-glutamate  (cytosol)
   Genes: WP_035451947.1

17. Formimidoylglutamase, EC 3.5.3.8
   H2O + N-Formimidoyl-L-glutamate -> L-Glutamate + Formamide  (cytosol)
   Genes: WP_051343547.1

18. Methylmalonate semialdehyde dehydrogenase  acylating
   CoA + NAD+ + S Methylmalonate semialdehyde -> CO2 + NADH + Propanoyl-CoA  (cytosol)
   Genes: WP_035454226.1

19. O succinylhomoserine lyase  methanethiol, EC 4.2.99.9
   O-Succinyl-L-homoserine + Methanethiol -> H+ + L-Methionine + Succinate  (cytosol)
   Genes: WP_026960973.1

20. Tryptophanase  L cysteine, EC 4.4.1.1, 4.4.1.28, 4.4.1.8
   L-Cysteine + H2O -> H+ + Hydrogen sulfide + Ammonium + Pyruvate  (cytosol)
   Genes: WP_026960973.1

Genes: WP_026962849.1, WP_026962850.1, WP_081412161.1, WP_026961556.1, WP_026960757.1, WP_035453381.1, WP_051343547.1, WP_026962183.1, WP_026961169.1, WP_026961868.1, WP_051344031.1, WP_026961932.1, WP_035451947.1, WP_035454226.1, WP_081412183.1, WP_035452794.1, WP_026961180.1, WP_026960973.1